# Endocytosis - Chondrus crispus (carragheen)
KEGG pathway ccp04144
Organism: Chondrus crispus (carragheen) (Eukaryotes > Plants > Red algae > Florideophyceae)
Derived from the reference map by orthology, which does not show that the pathway is active here.
Only part of this genome's gene assignments is listed here.
Class: Cellular Processes > Transport and catabolism

Endocytosis is a mechanism for cells to remove ligands, nutrients, and plasma membrane (PM) proteins, and lipids from the cell surface, bringing them into the cell interior. Transmembrane proteins entering through clathrin-dependent endocytosis (CDE) have sequences in their cytoplasmic domains that bind to the APs (adaptor-related protein complexes) and enable their rapid removal from the PM. In addition to APs and clathrin, there are numerous accessory proteins including dynamin. Depending on the various proteins that enter the endosome membrane, these cargoes are sorted to distinct destinations. Some cargoes, such as nutrient receptors, are recycled back to the PM. Ubiquitylated membrane proteins, such as activated growth-factor receptors, are sorted into intraluminal vesicles and eventually end up in the lysosome lumen via multivesicular endosomes (MVEs). There are distinct mechanisms of clathrin-independent endocytosis (CIE) depending upon the cargo and the cell type.

Interactions and regulation (reference wiring, genes placed by orthology)
* CHC_T00000673001 [CHMP4A_B] binds CHC_T00005160001 [PDCD6IP].

Genes
* CHC_T00002812001: hypothetical protein [K00889; EC 2.7.1.68]
* CHC_T00005313001: hypothetical protein [K01115; EC 3.1.4.4]
* CHC_T00010222001: PLD2 [K01115; EC 3.1.4.4]
* CHC_T00010187001: Heat Shock Protein 70, HSP70 [K03283]
* CHC_T00000146001: hypothetical protein [K04393]
* CHC_T00008543001: Clathrin heavy chain [K04646]
* CHC_T00009384001: Clathrin heavy chain [K04646]
* CHC_T00009482001: GTP-binding protein yptV5 [K07897; EC 3.6.5.2]
* CHC_T00008825001: small GTP-binding protein Arf1 [K07939]
* CHC_T00004011001: hypothetical protein [K11866; EC 3.4.19.12]
* CHC_T00004599001: hypothetical protein [K12183]
* CHC_T00005853001: hypothetical protein [K12184]
* CHC_T00008843001: vacuolar sorting protein SNF8 [K12188]
* CHC_T00003668001: hypothetical protein [K12189]
* CHC_T00001358001: hypothetical protein [K12191]
* CHC_T00000673001: hypothetical protein [K12194]
* CHC_T00005160001: hypothetical protein [K12200]
* CHC_T00004276001: hypothetical protein [K18467]
